UMP biosynthesis via de novo pathway in Pedobacter lusitanus

Class: Pyrimidine metabolism. Proteins placed by automatic annotation (unreviewed entries).

Sub-pathway: (S)-dihydroorotate from bicarbonate
Step 1 of 3: carbamoyl-phosphate synthase (glutamine-hydrolyzing) (EC 6.3.5.5); glutaminase (EC 3.5.1.2). Genes: carA (TH53_10375, A0A0D0GRZ1)
  hydrogencarbonate + L-glutamine + 2 ATP + H2O = carbamoyl phosphate + L-glutamate + 2 ADP + phosphate + 2 H(+) [RHEA:18633]
  L-glutamine + H2O = L-glutamate + NH4(+) [RHEA:15889]
Step 2 of 3: aspartate carbamoyltransferase (EC 2.1.3.2). Genes: pyrB (TH53_16270, A0A0D0GNX6)
  carbamoyl phosphate + L-aspartate = N-carbamoyl-L-aspartate + phosphate + H(+) [RHEA:20013]

Sub-pathway: orotate from (S)-dihydroorotate (quinone route)
Step 1 of 1: dihydroorotate dehydrogenase (quinone) (EC 1.3.5.2). Genes: pyrD (TH53_14410, A0A0D0GPV2)
  (S)-dihydroorotate + a quinone = orotate + a quinol [RHEA:30187]

Sub-pathway: UMP from orotate
Step 1 of 2: orotate phosphoribosyltransferase (EC 2.4.2.10). Genes: pyrE (TH53_20460, A0A0D0GM13)
  orotidine 5'-phosphate + diphosphate = orotate + 5-phospho-alpha-D-ribose 1-diphosphate [RHEA:10380]
Step 2 of 2: orotidine-5'-phosphate decarboxylase (EC 4.1.1.23). Genes: TH53_21135 (A0A0D0GDI1)
  orotidine 5'-phosphate + H(+) = UMP + CO2 [RHEA:11596]
